Oxidative phosphorylation in Uncinocarpus reesii 1704

Class: Energy metabolism. Proteins placed by automatic annotation (unreviewed entries).

Other members. Genes: UREG_03945 (C4JM87), UREG_06105 (C4JWT2)
